EMBL GEMs Intrasporangium chromatireducens Q5 1: Purine and Pyrimidine Biosynthesis
Organism: Intrasporangium chromatireducens Q5 1
23 reactions and 23 genes.
The model file names no subsystems; reactions are grouped by the subsystem or pathway that their identifiers have in BiGG, VMH, KEGG or MetaCyc, so a group may be only a fragment of its pathway.

- L-Aspartate + GTP + IMP => N6-(1,2-Dicarboxyethyl)-AMP + GDP + 2 H+ + Phosphate in the cytosol. Adenylosuccinate synthase (EC 6.3.4.4), encoded by WP_034721768.1.
- N6-(1,2-Dicarboxyethyl)-AMP <=> AMP + Fumarate in the cytosol. Adenylsuccinate lyase (EC 4.3.2.2), encoded by WP_034713158.1.
- (S)-2-[5-Amino-1-(5-phospho-D-ribosyl)imidazole-4-carboxamido]succinate <=> 5-Amino-1-(5-Phospho-D-ribosyl)imidazole-4-carboxamide + Fumarate in the cytosol. Adenylosuccinate lyase (EC 4.3.2.2), encoded by WP_034713158.1.
- 10-Formyltetrahydrofolate + 5-Amino-1-(5-Phospho-D-ribosyl)imidazole-4-carboxamide <=> 5-Formamido-1-(5-phospho-D-ribosyl)imidazole-4-carboxamide + 5,6,7,8-Tetrahydrofolate in the cytosol. Phosphoribosylaminoimidazolecarboxamide formyltransferase (EC 2.1.2.3), encoded by WP_034713194.1.
- H2O + IMP <=> 5-Formamido-1-(5-phospho-D-ribosyl)imidazole-4-carboxamide in the cytosol. IMP cyclohydrolase (EC 3.5.4.10), encoded by WP_034713194.1.
- 10-Formyltetrahydrofolate + N1-(5-Phospho-D-ribosyl)glycinamide <=> N2-Formyl-N1-(5-phospho-D-ribosyl)glycinamide + H+ + 5,6,7,8-Tetrahydrofolate in the cytosol. Phosphoribosylglycinamide formyltransferase (EC 2.1.2.2), encoded by WP_034713192.1.
- ATP + N2-Formyl-N1-(5-phospho-D-ribosyl)glycinamide + L-Glutamine + H2O => ADP + 2-(Formamido)-N1-(5-phospho-D-ribosyl)acetamidine + L-Glutamate + H+ + Phosphate in the cytosol. Phosphoribosylformylglycinamidine synthase (EC 6.3.5.3), encoded by WP_034715781.1 and WP_051518378.1.
- ATP + 2-(Formamido)-N1-(5-phospho-D-ribosyl)acetamidine => ADP + 5-amino-1-(5-phospho-D-ribosyl)imidazole + 2 H+ + Phosphate in the cytosol. Phosphoribosylaminoimidazole synthase (EC 6.3.3.1), encoded by WP_034715787.1.
- 5-amino-1-(5-phospho-D-ribosyl)imidazole + ATP + Bicarbonate => 5-phosphoribosyl-5-carboxyaminoimidazole + ADP + H+ + Phosphate in the cytosol. Phosphoribosylaminoimidazole carboxylase (EC 6.3.4.18), encoded by WP_034722331.1.
- 5-amino-1-(5-phospho-D-ribosyl)imidazole-4-carboxylate <=> 5-phosphoribosyl-5-carboxyaminoimidazole in the cytosol. Phosphoribosylaminoimidazole carboxylase (mutase rxn) (EC 5.4.99.18), encoded by WP_034722331.1.
- L-Aspartate + Carbamoyl phosphate => N-Carbamoyl-L-aspartate + H+ + Phosphate in the cytosol. Aspartate carbamoyltransferase (EC 2.1.3.2), encoded by WP_034712879.1.
- (S)-Dihydroorotate + H2O <=> N-Carbamoyl-L-aspartate + H+ in the cytosol. Dihydroorotase (EC 3.5.2.3), encoded by WP_051518074.1.
- ATP + L-Glutamine + H2O + UTP => ADP + CTP + L-Glutamate + 2 H+ + Phosphate in the cytosol. CTP synthase (glutamine) (EC 6.3.4.2), encoded by WP_051518076.1.
- (S)-Dihydroorotate + Ubiquinone-8 => Orotate + Ubiquinol-8 in the cytosol. Dihydoorotic acid dehydrogenase (quinone8), encoded by WP_034713168.1.
- Orotidine 5'-phosphate + Diphosphate <=> Orotate + 5-Phospho-alpha-D-ribose 1-diphosphate in the cytosol. Orotate phosphoribosyltransferase (EC 2.4.2.10), encoded by WP_034718169.1 or WP_081793576.1.
- L-Glutamine + H2O + 5-Phospho-alpha-D-ribose 1-diphosphate => L-Glutamate + Diphosphate + 5-Phospho-beta-D-ribosylamine in the cytosol. Glutamine phosphoribosyldiphosphate amidotransferase (EC 2.4.2.14), encoded by WP_034715786.1 or WP_034719138.1.
- ATP + Glycine + 5-Phospho-beta-D-ribosylamine <=> ADP + N1-(5-Phospho-D-ribosyl)glycinamide + H+ + Phosphate in the cytosol. Phosphoribosylglycinamide synthase (EC 6.3.4.13), encoded by WP_034715776.1.
- (S)-Dihydroorotate + Menaquinone 8 => Menaquinol 8 + Orotate in the cytosol. Dihydroorotic acid (menaquinone-8), encoded by WP_034713168.1.
- (S)-Dihydroorotate + O2 => Hydrogen peroxide + Orotate in the cytosol. Dihydoorotic acid dehydrogenase  irreversible (EC 1.3.99.11), encoded by WP_034713168.1.
- H2O + IMP + NAD+ => H+ + NADH + Xanthosine 5'-phosphate in the cytosol. IMP dehydrogenase (EC 1.1.1.205), encoded by WP_034713474.1 or (WP_034713471.1 and WP_034713474.1 and WP_034716598.1).
- ATP + L-Glutamine + H2O + Xanthosine 5'-phosphate => AMP + L-Glutamate + GMP + 2 H+ + Diphosphate in the cytosol. GMP synthase (EC 6.3.5.2), encoded by WP_034713495.1.
- H+ + Orotidine 5'-phosphate => CO2 + UMP in the cytosol. Orotidine-5'-phosphate decarboxylase (EC 4.1.1.23), encoded by WP_081793289.1.
- 5-amino-1-(5-phospho-D-ribosyl)imidazole-4-carboxylate + L-Aspartate + ATP => (S)-2-[5-Amino-1-(5-phospho-D-ribosyl)imidazole-4-carboxamido]succinate + ADP + H+ + Phosphate in the cytosol. Phosphoribosylaminoimidazolesuccinocarboxamide synthase (EC 6.3.2.6), encoded by WP_034715777.1.